Organism: Blastococcus tunisiensis. Proteins placed by automatic annotation (unreviewed entries).

Other members. Genes: SAMN05216574_10319 (A0A1I1ZAF0), SAMN05216574_11659 (A0A1I2JGJ1)

Pathway: methylamine degradation (one-carbon metabolism) in Blastococcus tunisiensis.
